# Aminoacyl-tRNA biosynthesis - Sphingobium cloacae
KEGG pathway sclo00970
Organism: Sphingobium cloacae (Prokaryotes > Bacteria > Alphaproteobacteria > Sphingobium)
Projected from a reference pathway through KEGG orthologs, so not all of it need apply to this organism.
Only part of this genome's gene assignments is listed here.
Class: Genetic Information Processing > Translation

## Reactions
* L-Tyrosine => L-Tyrosyl-tRNA(Tyr). ATP + L-Tyrosine + tRNA(Tyr) <=> AMP + Diphosphate + L-Tyrosyl-tRNA(Tyr) (R02918, EC 6.1.1.1). Catalysed by tyrosyl-tRNA synthetase: SCLO_1011290.
* L-Alanine => L-Alanyl-tRNA. ATP + L-Alanine + tRNA(Ala) <=> AMP + Diphosphate + L-Alanyl-tRNA (R03038, EC 6.1.1.7). Catalysed by alanyl-tRNA synthetase: SCLO_1006140.
* L-Arginine => L-Arginyl-tRNA(Arg). ATP + L-Arginine + tRNA(Arg) <=> AMP + Diphosphate + L-Arginyl-tRNA(Arg) (R03646, EC 6.1.1.19). Catalysed by arginyl-tRNA synthetase: SCLO_1029160.
* L-Asparaginyl-tRNA(Asn) => L-Aspartyl-tRNA(Asn). L-Asparaginyl-tRNA(Asn) + L-Glutamate + Orthophosphate + ADP <=> L-Aspartyl-tRNA(Asn) + L-Glutamine + ATP + H2O (R04212, EC 6.3.5.6). Catalysed by aspartyl-tRNA(Asn)/glutamyl-tRNA(Gln) amidotransferase subunit A: SCLO_1010780; aspartyl-tRNA(Asn)/glutamyl-tRNA(Gln) amidotransferase subunit B: SCLO_1010770.
* L-Cysteine => L-Cysteinyl-tRNA(Cys). ATP + L-Cysteine + tRNA(Cys) <=> AMP + Diphosphate + L-Cysteinyl-tRNA(Cys) (R03650, EC 6.1.1.16). Catalysed by cysteinyl-tRNA synthetase: SCLO_1018440.
* Glutaminyl-tRNA => L-Glutamyl-tRNA(Gln). Glutaminyl-tRNA + L-Glutamate + Orthophosphate + ADP <=> L-Glutamyl-tRNA(Gln) + L-Glutamine + ATP + H2O (R03905, EC 6.3.5.7). Catalysed by aspartyl-tRNA(Asn)/glutamyl-tRNA(Gln) amidotransferase subunit A: SCLO_1010780; aspartyl-tRNA(Asn)/glutamyl-tRNA(Gln) amidotransferase subunit B: SCLO_1010770.
* Glycine => Glycyl-tRNA(Gly). ATP + Glycine + tRNA(Gly) <=> AMP + Diphosphate + Glycyl-tRNA(Gly) (R03654, EC 6.1.1.14). Catalysed by glycyl-tRNA synthetase alpha chain: SCLO_1002420; glycyl-tRNA synthetase beta chain: SCLO_1002430.
* L-Histidine => L-Histidyl-tRNA(His). ATP + L-Histidine + tRNA(His) <=> AMP + Diphosphate + L-Histidyl-tRNA(His) (R03655, EC 6.1.1.21). Catalysed by histidyl-tRNA synthetase: SCLO_1018570.
* L-Isoleucine => L-Isoleucyl-tRNA(Ile). ATP + L-Isoleucine + tRNA(Ile) <=> AMP + Diphosphate + L-Isoleucyl-tRNA(Ile) (R03656, EC 6.1.1.5). Catalysed by isoleucyl-tRNA synthetase: SCLO_1008630.
* L-Leucine => L-Leucyl-tRNA. ATP + L-Leucine + tRNA(Leu) <=> AMP + Diphosphate + L-Leucyl-tRNA (R03657, EC 6.1.1.4). Catalysed by leucyl-tRNA synthetase: SCLO_1022320.
* L-Lysine => L-Lysyl-tRNA. ATP + L-Lysine + tRNA(Lys) <=> AMP + Diphosphate + L-Lysyl-tRNA (R03658, EC 6.1.1.6). Catalysed by lysyl-tRNA synthetase, class I: SCLO_1032550.
* L-Methionine => L-Methionyl-tRNA. ATP + L-Methionine + tRNA(Met) <=> AMP + Diphosphate + L-Methionyl-tRNA (R03659, EC 6.1.1.10). Catalysed by methionyl-tRNA synthetase: SCLO_1007280.
* L-Methionyl-tRNA + 10-Formyltetrahydrofolate <=> Tetrahydrofolate + N-Formylmethionyl-tRNA (R03940, EC 2.1.2.9). Catalysed by methionyl-tRNA formyltransferase: SCLO_1027380.
* L-Phenylalanine => L-Phenylalanyl-tRNA(Phe). ATP + L-Phenylalanine + tRNA(Phe) <=> AMP + Diphosphate + L-Phenylalanyl-tRNA(Phe) (R03660, EC 6.1.1.20). Catalysed by phenylalanyl-tRNA synthetase alpha chain: SCLO_1020950; phenylalanyl-tRNA synthetase beta chain: SCLO_1020940.
* L-Proline => L-Prolyl-tRNA(Pro). ATP + L-Proline + tRNA(Pro) <=> AMP + Diphosphate + L-Prolyl-tRNA(Pro) (R03661, EC 6.1.1.15). Catalysed by prolyl-tRNA synthetase: SCLO_1009110.
* L-Serine => L-Seryl-tRNA(Ser). ATP + L-Serine + tRNA(Ser) <=> AMP + Diphosphate + L-Seryl-tRNA(Ser) (R03662, EC 6.1.1.11). Catalysed by seryl-tRNA synthetase: SCLO_1032210.
* L-Threonine => L-Threonyl-tRNA(Thr). ATP + L-Threonine + tRNA(Thr) <=> AMP + Diphosphate + L-Threonyl-tRNA(Thr) (R03663, EC 6.1.1.3). Catalysed by threonyl-tRNA synthetase: SCLO_1032860.
* L-Tryptophan => L-Tryptophanyl-tRNA(Trp). ATP + L-Tryptophan + tRNA(Trp) <=> AMP + Diphosphate + L-Tryptophanyl-tRNA(Trp) (R03664, EC 6.1.1.2). Catalysed by tryptophanyl-tRNA synthetase: SCLO_1030500.
* L-Valine => L-Valyl-tRNA(Val). ATP + L-Valine + tRNA(Val) <=> AMP + Diphosphate + L-Valyl-tRNA(Val) (R03665, EC 6.1.1.9). Catalysed by valyl-tRNA synthetase: SCLO_1017820.
* L-Aspartate => L-Aspartyl-tRNA(Asp). tRNA(Asp) + L-Aspartate + ATP <=> L-Aspartyl-tRNA(Asp) + Diphosphate + AMP (R05577, EC 6.1.1.12). Catalysed by aspartyl-tRNA synthetase: SCLO_1023480.
* L-Glutamate => L-Glutamyl-tRNA(Glu). tRNA(Glu) + L-Glutamate + ATP <=> L-Glutamyl-tRNA(Glu) + Diphosphate + AMP (R05578, EC 6.1.1.17). Catalysed by glutamyl-tRNA synthetase: SCLO_1011410, SCLO_1021020.
* L-Serine => L-Seryl-tRNA(Sec). ATP + L-Serine + tRNA(Sec) <=> AMP + Diphosphate + L-Seryl-tRNA(Sec) (R08218, EC 6.1.1.11). Catalysed by seryl-tRNA synthetase: SCLO_1032210.

## Other genes on the map
* SCLO_1TR0370: tRNA-Ala [K14218]
* SCLO_1TR0470: tRNA-Gln [K14223]
* SCLO_1TR0140: tRNA-Gly [K14225]
* SCLO_1TR0290: tRNA-Val [K14237]
